L-proline biosynthesis in Pontibacter mangrovi

Class: Amino-acid biosynthesis. Proteins placed by automatic annotation (unreviewed entries).

Sub-pathway: L-glutamate 5-semialdehyde from L-glutamate
Step 1 of 2: glutamate 5-kinase (EC 2.7.2.11). Genes: proB (FJM65_01680, A0A501WB97)
  L-glutamate + ATP = L-glutamyl 5-phosphate + ADP [RHEA:14877]
Step 2 of 2: glutamate-5-semialdehyde dehydrogenase (EC 1.2.1.41). Genes: proA (FJM65_01675, A0A501WFY7)
  L-glutamate 5-semialdehyde + phosphate + NADP(+) = L-glutamyl 5-phosphate + NADPH + H(+) [RHEA:19541]

Sub-pathway: L-proline from L-glutamate 5-semialdehyde
Step 1 of 1: pyrroline-5-carboxylate reductase (EC 1.5.1.2). Genes: proC (FJM65_01685, A0A501W802)
  L-proline + NADP(+) = (S)-1-pyrroline-5-carboxylate + NADPH + 2 H(+) [RHEA:14109]
  L-proline + NAD(+) = (S)-1-pyrroline-5-carboxylate + NADH + 2 H(+) [RHEA:14105]

Not placed at a step:
Other members. Genes: rocD (FJM65_04940, A0A501W9H0)
